Organism: Erwinia mallotivora. Proteins placed by automatic annotation (unreviewed entries).

Sub-pathway: betaine from betaine aldehyde
Step 1 of 1: betaine-aldehyde dehydrogenase (EC 1.2.1.8); choline dehydrogenase (EC 1.1.99.1). Genes: betA (BG55_08390, A0A014N971)
  betaine aldehyde + NAD(+) + H2O = glycine betaine + NADH + 2 H(+) [RHEA:15305]
  choline + A = betaine aldehyde + AH2 [RHEA:17433]
Step 1 of 1: betaine-aldehyde dehydrogenase (EC 1.2.1.8). Genes: betB (BG55_08385, A0A014PY94)
  betaine aldehyde + NAD(+) + H2O = glycine betaine + NADH + 2 H(+) [RHEA:15305]
  betaine aldehyde + NADP(+) + H2O = glycine betaine + NADPH + 2 H(+) [RHEA:30067]

Not placed at a step:
Other members. Genes: betI (BG55_08380, A0A014M270)

Pathway: betaine biosynthesis via choline pathway (amine and polyamine biosynthesis) in Erwinia mallotivora.
